MapMan bin: Solute transport > channels > MIP family
Species: Brassica rapa
Database: MapMan bin assignment (PLAZA 5.0)
Identifier: 24.3.1
Parent bin: Solute transport > channels
Child terms with annotated genes: Solute transport > channels > MIP family > Nodulin-26-like intrinsic protein (NIP) (14); Solute transport > channels > MIP family > plasma membrane intrinsic protein (PIP) (24); Solute transport > channels > MIP family > tonoplast intrinsic protein (TIP) (16); Solute transport > channels > MIP family > small basic intrinsic protein (SIP) (6)

Solute transport > channels > MIP family > Nodulin-26-like intrinsic protein (NIP) (14):
- BraA07t31999Z
- BraA05t20074Z
- BraA03t12095Z
- BraA05t20076Z
- BraA04t16765Z
- BraA05t21423Z
- BraA07t29884Z
- BraA01t01040Z
- BraA02t07316Z
- BraA04t17173Z
- BraA02t07663Z
- BraA04t17171Z
- BraA03t14248Z
- BraA05t21422Z

Solute transport > channels > MIP family > plasma membrane intrinsic protein (PIP) (24):
BraA10t42318Z BraA03t11291Z BraA04t18878Z BraA08t33604Z BraA05t19840Z BraA07t29906Z BraA05t19555Z BraA01t00331Z BraA05t19841Z BraA02t05713Z BraA03t11417Z BraA03t11292Z BraA03t14489Z BraA09t42256Z BraA04t15826Z BraA09t40107Z BraA03t10419Z BraA03t12390Z BraA09t40772Z BraA09t35710Z BraA03t15408Z BraA10t43865Z BraA09t40230Z BraA03t11761Z

Solute transport > channels > MIP family > tonoplast intrinsic protein (TIP) (16):
BraA01t01926Z, BraA01t03848Z, BraA02t06892Z, BraA02t08135Z, BraA02t08470Z, BraA03t13124Z, BraA04t18298Z, BraA05t22153Z, BraA06t24528Z, BraA06t25105Z, BraA06t27113Z, BraA06t27377Z, BraA07t30629Z, BraA07t31463Z, BraA09t35775Z, BraA09t41389Z

Solute transport > channels > MIP family > small basic intrinsic protein (SIP) (6):
BraA01t04534Z, BraA04t16072Z, BraA05t23067Z, BraA07t29977Z, BraA09t40435Z, BraA10t44185Z
